# Porphyrin metabolism - Rickettsia asiatica
KEGG pathway ras00860
Organism: Rickettsia asiatica (Prokaryotes > Bacteria > Alphaproteobacteria > Rickettsia)
The steps and any description are KEGG's general ones. This genome's genes are matched to them by orthology.
Class: Metabolism > Metabolism of cofactors and vitamins

Porphyrins are a group of chemical compounds with the backbone ring structure consisting of four linked pyrrole units. Metal complexes of porphyrins, as well as those of corrinoids with the one-carbon shorter ring structure, play important biological roles. They include iron-containing heme, magnesium-containing chlorophyll, nickel-containing coenzyme F430 and cobalt-containing cobamide (such as vitamin B12 coenzyme) as shown in this map.

Heme biosynthesis, plants and bacteria, glutamate => heme (module M00121, partly present)
Step 1: L-Glutamate => L-Glutamyl-tRNA(Glu). tRNA(Glu) + L-Glutamate + ATP <=> L-Glutamyl-tRNA(Glu) + Diphosphate + AMP (R05578, EC 6.1.1.17). Catalysed by glutamyl-tRNA synthetase: gltX1 (RAS_08290), gltX2 (RAS_10760).
Step 2: L-Glutamyl-tRNA(Glu) => (S)-4-Amino-5-oxopentanoate. Reaction R04109. No gene is listed for this step.
Step 3: (S)-4-Amino-5-oxopentanoate => 5-Aminolevulinate. Reaction R02272. No gene is listed for this step.
Step 4: 5-Aminolevulinate => Porphobilinogen. 2 5-Aminolevulinate <=> Porphobilinogen + 2 H2O (R00036, EC 4.2.1.24). Catalysed by porphobilinogen synthase: RAS_09170.
Step 5: Porphobilinogen => Hydroxymethylbilane. 4 Porphobilinogen + H2O <=> Hydroxymethylbilane + 4 Ammonia (R00084, EC 2.5.1.61). Catalysed by hydroxymethylbilane synthase: hemC (RAS_05110).
Step 6: Hydroxymethylbilane => Uroporphyrinogen III. Reaction R03165. No gene is listed for this step.
Step 7: Uroporphyrinogen III => Coproporphyrinogen III. Uroporphyrinogen III <=> Coproporphyrinogen III + 4 CO2 (R03197, EC 4.1.1.37). Catalysed by uroporphyrinogen decarboxylase: hemE (RAS_15130).
Step 8: Coproporphyrinogen III => Protoporphyrinogen IX. Coproporphyrinogen III + Oxygen <=> Protoporphyrinogen IX + 2 CO2 + 2 H2O (R03220, EC 1.3.3.3). Catalysed by coproporphyrinogen III oxidase: hemF (RAS_15090).
Step 9: Protoporphyrinogen IX => Protoporphyrin. Protoporphyrinogen IX + 3 Acceptor <=> Protoporphyrin + 3 Reduced acceptor (R12605, EC 1.3.99.-). Catalysed by protoporphyrinogen IX oxidase: RAS_15110.
Step 10: Protoporphyrin => Heme. Protoporphyrin + Fe2+ <=> Heme + 2 H+ (R00310, EC 4.98.1.1). Catalysed by protoporphyrin/coproporphyrin ferrochelatase: hemH (RAS_15120).

Further reactions
  Coproporphyrin III => Fe-coproporphyrin III. Fe-coproporphyrin III + 2 H+ <=> Coproporphyrin III + Fe2+ (R11329, EC 4.99.1.9). Catalysed by protoporphyrin/coproporphyrin ferrochelatase: hemH.
  Glycine => 5-Aminolevulinate. Succinyl-CoA + Glycine <=> 5-Aminolevulinate + CoA + CO2 (R00830, EC 2.3.1.37). Catalysed by 5-aminolevulinate synthase: hemA (RAS_14510).
  Uroporphyrinogen I => Coproporphyrinogen I. Uroporphyrinogen I <=> Coproporphyrinogen I + 4 CO2 (R04972, EC 4.1.1.37). Catalysed by uroporphyrinogen decarboxylase: hemE.
  Heme => Heme O. Heme + H2O + trans,trans-Farnesyl diphosphate <=> Heme O + Diphosphate (R07411, EC 2.5.1.141). Catalysed by heme o synthase: ctaB (RAS_08020).
  Heme O => Heme A. Heme O + H2O + 2 Acceptor <=> Heme A + 2 Reduced acceptor (R07412, EC 1.17.99.9). Catalysed by heme a synthase: ctaA (RAS_04100).
